Phosphatidylglycerol biosynthesis in Chelonobacter oris

Class: Phospholipid metabolism. Proteins placed by automatic annotation (unreviewed entries).

Sub-pathway: phosphatidylglycerol from CDP-diacylglycerol
Step 2 of 2: phosphatidylglycerophosphatase (EC 3.1.3.27). Genes: OA57_02765 (A0A0A3BCD0)
  a 1,2-diacyl-sn-glycero-3-phospho-(1'-sn-glycero-3'-phosphate) + H2O = a 1,2-diacyl-sn-glycero-3-phospho-(1'-sn-glycerol) + phosphate [RHEA:33751]
